Malonyl-CoA biosynthesis in Camelimonas lactis

Class: Lipid metabolism. Proteins placed by automatic annotation (unreviewed entries).

Sub-pathway: malonyl-CoA from acetyl-CoA
Step 1 of 1: biotin carboxylase (EC 6.3.4.14). Genes: EV666_11450 (A0A4R2GQI5)
  N(6)-biotinyl-L-lysyl-[protein] + hydrogencarbonate + ATP = N(6)-carboxybiotinyl-L-lysyl-[protein] + ADP + phosphate + H(+) [RHEA:13501]
Step 1 of 1: acetyl-CoA carboxytransferase (EC 2.1.3.15). Genes: accD (EV666_11523, A0A4R2GMQ2), accA (EV666_101154, A0A4R2GY36)
  N(6)-carboxybiotinyl-L-lysyl-[protein] + acetyl-CoA = N(6)-biotinyl-L-lysyl-[protein] + malonyl-CoA [RHEA:54728]

Not placed at a step:
Other members. Genes: EV666_102145 (A0A4V2RXQ0)
